Organism: Acidipropionibacterium jensenii. Proteins placed by automatic annotation (unreviewed entries).

Sub-pathway: D-xylulose 5-phosphate from L-arabinose (bacterial route)
Step 2 of 3: ribulokinase (EC 2.7.1.16). Genes: araB_1 (NCTC13652_00838, A0A448NXL3)
  L-ribulose + ATP = L-ribulose 5-phosphate + ADP + H(+) [RHEA:22072]

Pathway: L-arabinose degradation via L-ribulose (carbohydrate degradation) in Acidipropionibacterium jensenii.
